Organism: Trochodendron aralioides
Source: MapMan bin assignment (PLAZA 5.0)

Genes assigned to this bin (2):
- TAR381G0956
- TAR628G0519

MapMan bin: RNA biosynthesis > RNA polymerase III-dependent transcription > TFIIIc transcription factor complex > component TFC2/YY1
Identifier: 15.4.4.2
Parent bin: RNA biosynthesis > RNA polymerase III-dependent transcription > TFIIIc transcription factor complex
